Gut microbiome atlas model msp_1063c: Primary bile acid biosynthesis
Organism: Peptostreptococcus sp. MV1 (metagenomic species pangenome msp_1063c)
4 reactions.
The model file names no subsystems; reactions are grouped by the subsystem or pathway that their identifiers have in BiGG, VMH, KEGG or MetaCyc, so a group may be only a fragment of its pathway.

1. Taurocholate amidohydrolase, EC 3.5.1.24
   H2O + Taurocholate ⇌ Taurine + Cholate  (cytosol)

2. chenodeoxycholoyltaurine amidohydrolase, EC 3.5.1.24, 3.5.1.74
   H2O + Taurochenodeoxycholate ⇌ Taurine + Chenodiol  (cytosol)

3. Glycochenodeoxycholate amidohydrolase, EC 3.5.1.24
   H2O + Glycochenodeoxycholate ⇌ Glycine + Chenodiol  (cytosol)

4. Glycocholate amidohydrolase, EC 3.5.1.24
   H2O + Glycocholate ⇌ Glycine + Cholate  (cytosol)